Organism: Caballeronia sordidicola. Proteins placed by automatic annotation (unreviewed entries).

Other members. Genes: BSU04_38260 (A0A226WPS2), PAMC26510_36050 (A0A242M4R7)

Pathway: 3-chlorocatechol degradation (aromatic compound metabolism) in Caballeronia sordidicola.
